One subsystem of AGORA2 Dysgonomonas mossii DSM 22836, a genome-scale metabolic model of Dysgonomonas mossii DSM 22836, version 2.01: 9 reactions and 12 genes.

- L-alanine + Water + Nicotinamide adenine dinucleotide ⇌ proton + Nicotinamide adenine dinucleotide - reduced + Ammonium + Pyruvate in the cytosol. Alanine dehydrogenase (EC 1.4.1.1), encoded by ald [HMPREF9456_RS07015].
- L-alanine ⇌ D-alanine in the cytosol. Alanine Racemase (EC 5.1.1.1), encoded by HMPREF9456_RS03555.
- 2 D-alanine + ATP → ADP + D-Alanyl-D-alanine + proton + hydrogenphosphate in the cytosol. D-alanine--D-alanine ligase (EC 6.3.2.4), no gene assigned.
- L-aspartate + ATP + L-citrulline → AMP + N(omega)-(L-Arginino)succinate + proton + Diphosphate in the cytosol. Argininosuccinate Synthase (EC 6.3.4.5), encoded by argG [HMPREF9456_RS05755].
- N(omega)-(L-Arginino)succinate ⇌ L-arginine + Fumarate in the cytosol. Argininosuccinate Lyase (EC 4.3.2.1), encoded by argH [HMPREF9456_RS08895].
- L-aspartate + ATP + L-glutamine + Water → AMP + L-asparagine + L-glutamate + proton + Diphosphate in the cytosol. Asparagine Synthase (Glutamine-Hydrolysing) (EC 6.3.5.4), encoded by asnB [HMPREF9456_RS05375].
- 2-Oxoglutarate + L-aspartate ⇌ L-glutamate + Oxaloacetate in the cytosol. Aspartate Transaminase (EC 2.6.1.1), encoded by HMPREF9456_RS13270 or HMPREF9456_RS05685 or pdxR [HMPREF9456_RS15005] or HMPREF9456_RS07790.
- L-aspartate + ATP + Ammonium → AMP + L-asparagine + proton + Diphosphate in the cytosol. asparagine synthetase (EC 6.3.1.1), encoded by asnA [HMPREF9456_RS12120].
- L-aspartate → Fumarate + Ammonium in the cytosol. L-aspartase (EC 4.3.1.1), encoded by HMPREF9456_RS05615 or HMPREF9456_RS03160.

Genes: ald, HMPREF9456_RS03555, argH, argG, asnB, asnA, HMPREF9456_RS05615, HMPREF9456_RS03160, HMPREF9456_RS13270, HMPREF9456_RS05685, pdxR, HMPREF9456_RS07790

Subsystem: Alanine and aspartate metabolism